AMP biosynthesis via de novo pathway in Vibrio alginolyticus NBRC 15630 = ATCC 17749

Class: Purine metabolism. Proteins placed by automatic annotation (unreviewed entries).

Sub-pathway: AMP from IMP
Step 1 of 2: adenylosuccinate synthase (EC 6.3.4.4). Genes: purA (N646_1901, A0A2I3CBK8), purA (N646_3791, A0A2I3CPD1)
  IMP + L-aspartate + GTP = N(6)-(1,2-dicarboxyethyl)-AMP + GDP + phosphate + 2 H(+) [RHEA:15753]
Step 2 of 2: adenylosuccinate lyase (EC 4.3.2.2). Genes: N646_0178 (A0A2I3BYW3)
  (2S)-2-[5-amino-1-(5-phospho-beta-D-ribosyl)imidazole-4-carboxamido]succinate = 5-amino-1-(5-phospho-beta-D-ribosyl)imidazole-4-carboxamide + fumarate [RHEA:23920]
  N(6)-(1,2-dicarboxyethyl)-AMP = fumarate + AMP [RHEA:16853]
